Pentose phosphate pathway in Spirosoma foliorum

Class: Carbohydrate degradation. Proteins placed by automatic annotation (unreviewed entries).

Sub-pathway: D-glyceraldehyde 3-phosphate and beta-D-fructose 6-phosphate from D-ribose 5-phosphate and D-xylulose 5-phosphate (non-oxidative stage)
Step 2 of 3: transaldolase (EC 2.2.1.2). Genes: fsa (H3H32_19755, A0A7G5GN18), tal (H3H32_15805, A0A7G5H780)
  D-sedoheptulose 7-phosphate + D-glyceraldehyde 3-phosphate = D-erythrose 4-phosphate + beta-D-fructose 6-phosphate [RHEA:17053]

Sub-pathway: D-ribulose 5-phosphate from D-glucose 6-phosphate (oxidative stage)
Step 1 of 3: glucose-6-phosphate dehydrogenase (NADP(+)) (EC 1.1.1.49); glucose-6-phosphate dehydrogenase [NAD(P)(+)] (EC 1.1.1.363). Genes: zwf (H3H32_15865, A0A7G5H556)
  D-glucose 6-phosphate + NADP(+) = 6-phospho-D-glucono-1,5-lactone + NADPH + H(+) [RHEA:15841]
Step 2 of 3: 6-phosphogluconolactonase (EC 3.1.1.31). Genes: pgl (H3H32_15855, A0A7G5H554)
  6-phospho-D-glucono-1,5-lactone + H2O = 6-phospho-D-gluconate + H(+) [RHEA:12556]
Step 3 of 3: phosphogluconate dehydrogenase (NADP(+)-dependent, decarboxylating) (EC 1.1.1.44). Genes: gnd (H3H32_09615, A0A7G5H1X4)
  6-phospho-D-gluconate + NADP(+) = D-ribulose 5-phosphate + CO2 + NADPH [RHEA:10116]
